Organism: Zea mays Oh7B
Source: MaizeGDB_E2P2_Oh7B E2P2 pathway table (computationally predicted pathway/genome database)

Reaction steps:
1. a palmitoleoyl-[acp] + a malonyl-[acp] + H+ => an (11Z)-3-oxooctadec-11-enoyl-[acp] + CO2 + a soluble [acyl-carrier protein] (EC 2.3.1.179)
   enzyme: beta-ketoacyl-[acyl-carrier-protein] synthase II, encoded by Zm00038ab111630, Zm00038ab335080, Zm00038ab409580
2. an (11Z)-3-oxooctadec-11-enoyl-[acp] + NADPH + H+ => a (3R,11Z)-3-hydroxyoctadec-11-enoyl-[acp] + NADP+ (EC 1.1.1.100)
   enzyme: 3-oxoacyl-[acyl-carrier-protein] reductase, encoded by Zm00038ab036330, Zm00038ab040930, Zm00038ab088070, Zm00038ab159640, Zm00038ab246460, Zm00038ab248720, Zm00038ab262530, Zm00038ab403960, Zm00038ab431440
3. a (3R,11Z)-3-hydroxyoctadec-11-enoyl-[acp] => a (2E,11Z)-octadeca-2,11-dienoyl-[acp] + H2O (EC 4.2.1.59)
   enzyme: 3-hydroxyacyl-[acyl-carrier-protein] dehydratase, encoded by Zm00038ab173810, Zm00038ab288230, Zm00038ab356760
4. a (2E,11Z)-octadeca-2,11-dienoyl-[acp] + NADH + H+ => a cis-vaccenoyl-[acp] + NAD+ (EC 1.3.1.9)
   enzyme: enoyl-[acyl-carrier-protein] reductase (NADH), encoded by Zm00038ab029390, Zm00038ab034860, Zm00038ab053150, Zm00038ab178670, Zm00038ab315760
5. a cis-vaccenoyl-[acp] + H2O => cis-vaccenate + a soluble [acyl-carrier protein] + H+ (EC 3.1.2.14; location: periplasm (sensu Gram-negative Bacteria), cytosol)
   enzyme: oleoyl-[acyl-carrier-protein] hydrolase, encoded by Zm00038ab024020, Zm00038ab024030, Zm00038ab097080, Zm00038ab104490, Zm00038ab276800, Zm00038ab283360, Zm00038ab325310, Zm00038ab393210, Zm00038ab402560, Zm00038ab443760

Genes (30): Zm00038ab111630, Zm00038ab335080, Zm00038ab409580, Zm00038ab036330, Zm00038ab040930, Zm00038ab088070, Zm00038ab159640, Zm00038ab246460, Zm00038ab248720, Zm00038ab262530, Zm00038ab403960, Zm00038ab431440, Zm00038ab173810, Zm00038ab288230, Zm00038ab356760, Zm00038ab029390, Zm00038ab034860, Zm00038ab053150, Zm00038ab178670, Zm00038ab315760, Zm00038ab024020, Zm00038ab024030, Zm00038ab097080, Zm00038ab104490, Zm00038ab276800, Zm00038ab283360, Zm00038ab325310, Zm00038ab393210, Zm00038ab402560, Zm00038ab443760

This is the pathway cis-vaccenate biosynthesis

Identifier: PWY-5973
Synonyms: cis vaccenic acid acid biosynthesis
Pathway class: Unsaturated Fatty Acid Biosynthesis
Linked pathways: a palmitoleoyl-[acp] -> palmitoleate biosynthesis I (from (5Z)-dodec-5-enoate); a cis-vaccenoyl-[acp] -> CDP-diacylglycerol biosynthesis II
Evidence in the reference record: experimental

Summary (from the reference record of this pathway):
The only unsaturated fatty acids found in Escherichia coli, palmitoleate and cis-vaccenate, comprise about one-half the fatty acid content of the organism. The proportion of unsaturated fatty acids is known to increase in Escherichia coli with lower growth temperature, a phenomenon found in most organisms that provides a mechanism for adjusting the lipid phase transition of the membrane phospholipids to differing temperatures. β-ketoacyl-ACP synthase II is the only enzyme that can catalyze the conversion of palmitoleate to cis-vaccenate, and is believed to play a major role in the thermal regulation of fatty acid composition of the membrane phospholipids of Escherichia coli [PMID 6988423]. β-ketoacyl-ACP synthase II is one of three β-ketoacyl-ACP synthases (KAS) in Escherichia coli: β-ketoacyl-ACP synthase I, β-ketoacyl-ACP synthase II and β-ketoacyl-ACP synthase III, encoded by fabB, fabF and fabH, respectively. It has been shown that β-ketoacyl-ACP synthase II is more active at low temperatures (relative to the overall rate of fatty acid synthesis) than at high temperatures [PMID 7002930]. This relative increase results in the production of cis-vaccenate rather than palmitoleate. Furthermore, because the former (but not the later) can be incorporated into both positions of sn-glycerol 3-phosphate, the synthesis of diunsaturated phospholipids occurs and the thermotrophic phase transition of the membrane phospholipids is lowered [PMID 6988423]. Some plant species such as Asclepias syriaca and Dolichandra unguis-cati (Doxantha unguis-cati L.) produce relatively high levels of palmitoleate and cis-vaccenate in their seed oils. The plastidal synthesis of cis-vaccenate from palmitoleate via KASII is thought to be similar to that of the Escherichia coli pathway (in [PMID 20943853]). KAS II enzymes (EC 2.3.1.179) have been characterized in Brassica napus [PMID 11442062] and Spinacia oleracea [PMID 6756317], and a NADH-dependent enoyl-ACP reductase (EC 1.3.1.9) has been characterized in these and several other plant species [PMID 6756317, 1912503, 7075600, 7125663].
